Akkermansia muciniphila EB-AMDK-28

Carbohydrate-active enzymes of this genome, by CAZy family (locus or protein name [GenBank protein]).
Taxonomy ID: 239935
Lineage: cellular organisms; Bacteria; Pseudomonadati; PVC group; Verrucomicrobiota; Verrucomicrobiia; Verrucomicrobiales; Akkermansiaceae; Akkermansia
Glycoside Hydrolases (GH) in 58 proteins; GlycosylTransferases (GT) in 50 proteins; Polysaccharide Lyases (PL) in 1 proteins; Carbohydrate Esterases (CE) in 4 proteins; Carbohydrate-Binding Modules (CBM) in 6 proteins

GH2
  C5N97_04845 (fragment) [QHV11443.1]
  C5N97_09185 [QHV12224.1]
  C5N97_02120 [QHV10952.1]
  C5N97_03335 [QHV12756.1]
  C5N97_09190 [QHV12225.1]
  C5N97_09195 [QHV12226.1]
GH3
  C5N97_11530 [QHV12643.1]
GH13
  C5N97_09675 [QHV12314.1]
  C5N97_09985 [QHV12840.1]
  C5N97_09070 [QHV12203.1]
GH16
  C5N97_11525 [QHV12642.1]
  C5N97_04300 [QHV11347.1]
GH20
  C5N97_11780 [QHV12688.1]
  C5N97_11695 [QHV12672.1]
  C5N97_02480 [QHV11021.1]
  C5N97_09205 [QHV12228.1]
  C5N97_10000 [QHV12373.1]
  C5N97_10540 [QHV12466.1]
  C5N97_05135 [QHV12787.1]
  C5N97_05950 [QHV11636.1]
  C5N97_11015 [QHV12547.1]
  C5N97_02620 [QHV11046.1]
  C5N97_11010 [QHV12546.1]
GH27
  C5N97_06880 [QHV11806.1]
GH29
  C5N97_02600 [QHV11042.1]
  C5N97_06840 [QHV11800.1]
  C5N97_00045 [QHV10590.1]
  C5N97_04990 [QHV11464.1]
GH31
  C5N97_10280 [QHV12422.1]
GH31+CBM32
  C5N97_05845 [QHV11615.1]
GH33
  C5N97_03780 [QHV11255.1]
  C5N97_10110 [QHV12393.1]
GH35
  C5N97_04540 [QHV11390.1]
GH35+CBM32
  C5N97_09315 [QHV12249.1]
GH36
  C5N97_05055 [QHV11475.1]
  C5N97_03220 [QHV11157.1]
  C5N97_01430 [QHV10836.1]
GH43
  C5N97_04165 [QHV11324.1]
GH57
  C5N97_10270 [QHV12420.1]
GH63
  C5N97_07290 [QHV11877.1]
GH77
  C5N97_08985 [QHV12186.1]
GH84
  C5N97_02685 [QHV11059.1]
  C5N97_00340 [QHV10640.1]
GH89
  C5N97_07080 [QHV11840.1]
  C5N97_00380 [QHV10647.1]
GH95
  C5N97_01280 [QHV10807.1]
  C5N97_06480 [QHV11736.1]
GH97
  C5N97_07915 (fragment) [QHV11992.1]
GH105
  C5N97_05110 [QHV11486.1]
GH109
  C5N97_05425 [QHV11540.1]
  C5N97_00085 [QHV10597.1]
GH110
  C5N97_08165 [QHV12035.1]
GH115
  C5N97_08585 (fragment) [QHV12116.1]
  C5N97_08580 (fragment) [QHV12115.1]
GH177
  C5N97_07030 [QHV11835.1]
GH181
  C5N97_08600 [QHV12118.1]
GT2
  C5N97_03130 [QHV11141.1]
  C5N97_08775 [QHV12831.1]
  C5N97_06150 [QHV11673.1]
  C5N97_11385 [QHV12614.1]
  C5N97_05555 [QHV11565.1]
  C5N97_11405 [QHV12618.1]
  C5N97_09750 [QHV12327.1]
  C5N97_04465 [QHV11376.1]
  C5N97_11450 [QHV12627.1]
  C5N97_05540 [QHV11562.1]
  C5N97_08770 [QHV12145.1]
  C5N97_03845 [QHV11266.1]
  C5N97_11470 [QHV12631.1]
  C5N97_11395 [QHV12616.1]
  C5N97_04450 [QHV11373.1]
  C5N97_05530 [QHV11560.1]
GT4
  C5N97_02835 [QHV11085.1]
  C5N97_11420 [QHV12621.1]
  C5N97_11415 [QHV12620.1]
  C5N97_06190 (fragment) [QHV11681.1]
  C5N97_06185 (fragment) [QHV11680.1]
  C5N97_04475 [QHV11378.1]
  C5N97_11445 [QHV12626.1]
  C5N97_10275 [QHV12421.1]
  C5N97_11440 [QHV12625.1]
GT8
  C5N97_04445 [QHV11372.1]
  C5N97_05520 (fragment) [QHV11558.1]
GT9
  C5N97_04455 [QHV11374.1]
GT10
  C5N97_04480 [QHV11379.1]
GT11
  C5N97_05535 [QHV11561.1]
  C5N97_06595 [QHV11754.1]
GT19
  C5N97_11215 [QHV12586.1]
GT26
  C5N97_05190 [QHV11496.1]
GT28
  C5N97_03975 (MurG) [QHV11289.1]
  C5N97_05695 [QHV11590.1]
GT30
  C5N97_03005 [QHV11118.1]
GT32
  C5N97_06600 [QHV11755.1]
GT35
  C5N97_01540 [QHV10852.1]
GT51
  C5N97_01210 [QHV10793.1]
  C5N97_11620 [QHV12658.1]
  C5N97_07185 [QHV11858.1]
GT101
  C5N97_11400 [QHV12617.1]
GT119
  C5N97_03970 [QHV11288.1]
GTnc
  C5N97_03870 [QHV11271.1]
  C5N97_04340 [QHV11354.1]
  C5N97_06590 [QHV11753.1]
  C5N97_04490 [QHV11381.1]
  C5N97_11425 [QHV12622.1]
  C5N97_06180 [QHV11679.1]
  C5N97_03865 [QHV11270.1]
PL38
  C5N97_04580 [QHV11395.1]
CE4
  C5N97_08360 [QHV12072.1]
CE9
  C5N97_05570 (NagA) [QHV11568.1]
CE11
  C5N97_10510 [QHV12460.1]
CE20
  C5N97_02900 [QHV11098.1]
CBM32+GH123
  C5N97_04710 [QHV11419.1]
CBM50
  C5N97_04830 [QHV11441.1]
CBM51
  C5N97_08025 [QHV12011.1]
CBM51+GH110
  C5N97_03035 [QHV11124.1]